Organism: Pelotomaculum thermopropionicum SI. Proteins placed by automatic annotation (unreviewed entries).

Sub-pathway: (S)-tetrahydrodipicolinate from L-aspartate
Step 1 of 4: aspartate kinase (EC 2.7.2.4). Genes: LysC (PTH_1599, A5D1T6), LysC (PTH_1287, A5D2Q4)
  L-aspartate + ATP = 4-phospho-L-aspartate + ADP [RHEA:23776]
Step 2 of 4: aspartate-semialdehyde dehydrogenase (EC 1.2.1.11). Genes: Asd (PTH_1286, A5D2Q3)
  L-aspartate 4-semialdehyde + phosphate + NADP(+) = 4-phospho-L-aspartate + NADPH + H(+) [RHEA:24284]
Step 4 of 4: 4-hydroxy-tetrahydrodipicolinate reductase (EC 1.17.1.8). Genes: DapB (PTH_1283, A5D2T4)
  (S)-2,3,4,5-tetrahydrodipicolinate + NADP(+) + H2O = (2S,4S)-4-hydroxy-2,3,4,5-tetrahydrodipicolinate + NADPH + H(+) [RHEA:35331]
  (S)-2,3,4,5-tetrahydrodipicolinate + NAD(+) + H2O = (2S,4S)-4-hydroxy-2,3,4,5-tetrahydrodipicolinate + NADH + H(+) [RHEA:35323]

Sub-pathway: L-lysine from DL-2,6-diaminopimelate
Step 1 of 1: diaminopimelate decarboxylase (EC 4.1.1.20). Genes: LysA (PTH_1235, A5D2V3)
  meso-2,6-diaminopimelate + H(+) = L-lysine + CO2 [RHEA:15101]

Sub-pathway: LL-2,6-diaminopimelate from (S)-tetrahydrodipicolinate (aminotransferase route)
Step 1 of 1: LL-diaminopimelate aminotransferase (EC 2.6.1.83). Genes: dapL (PTH_1799, A5D192)
  (2S,6S)-2,6-diaminopimelate + 2-oxoglutarate = (S)-2,3,4,5-tetrahydrodipicolinate + L-glutamate + H2O + H(+) [RHEA:23988]

Pathway: L-lysine biosynthesis via DAP pathway (amino-acid biosynthesis) in Pelotomaculum thermopropionicum SI.
